Organism: Gelidibacter salicanalis. Proteins placed by automatic annotation (unreviewed entries).

Sub-pathway: CoA from (R)-pantothenate
Step 1 of 5: pantothenate kinase (EC 2.7.1.33). Genes: coaX (ES711_04610, A0A5C7AKX1)
  (R)-pantothenate + ATP = (R)-4'-phosphopantothenate + ADP + H(+) [RHEA:16373]
Step 3 of 5: phosphopantothenoylcysteine decarboxylase (EC 4.1.1.36); phosphopantothenate--cysteine ligase (CTP) (EC 6.3.2.5). Genes: coaBC (ES711_09480, A0A5C7AIH5)
  N-[(R)-4-phosphopantothenoyl]-L-cysteine + H(+) = (R)-4'-phosphopantetheine + CO2 [RHEA:16793]
  (R)-4'-phosphopantothenate + L-cysteine + CTP = N-[(R)-4-phosphopantothenoyl]-L-cysteine + CMP + diphosphate + H(+) [RHEA:19397]
Step 4 of 5: pantetheine-phosphate adenylyltransferase (EC 2.7.7.3). Genes: coaD (ES711_00455, A0A5C7APV8)
  (R)-4'-phosphopantetheine + ATP + H(+) = 3'-dephospho-CoA + diphosphate [RHEA:19801]
Step 5 of 5: dephospho-CoA kinase (EC 2.7.1.24). Genes: coaE (ES711_09510, A0A5C7AM77)
  3'-dephospho-CoA + ATP = ADP + CoA + H(+) [RHEA:18245]

Pathway: coenzyme A biosynthesis (cofactor biosynthesis) in Gelidibacter salicanalis.
